Organism: Zalophus californianus. Proteins placed by automatic annotation (unreviewed entries).

Member: non-specific serine/threonine protein kinase (EC 2.7.11.1). Genes: DCAF1 (A0A6J2C050)
  L-seryl-[protein] + ATP = O-phospho-L-seryl-[protein] + ADP + H(+) [RHEA:17989]
  L-threonyl-[protein] + ATP = O-phospho-L-threonyl-[protein] + ADP + H(+) [RHEA:46608]
Member: small monomeric GTPase (EC 3.6.5.2). Genes: RAB40C (A0A6J2EHC8), RAB40B (A0A6J2FNR7)
  GTP + H2O = GDP + phosphate + H(+) [RHEA:19669]
Other members. Genes: KCTD11 (A0A6J2AVA5), MKRN3 (A0A6J2AY17), ASB16 (A0A6J2B069), NEDD4 (A0A6J2B091), DCAF11 (A0A6J2B0G5), HECTD1 (A0A6J2B0H4), UBE3A (A0A6J2B0P1), RNF43 (A0A6J2B3E8), ASB2 (A0A6J2B3J8), UBR1 (A0A6J2B435), SOCS4 (A0A6J2B722), PELI2 (A0A6J2B8W0), KLHL25 (A0A6J2B9I6), HERC2 (A0A6J2B9M0), ASB7 (A0A6J2BBA3), CUL1 (A0A6J2BDB5), MKRN1 (A0A6J2BDC0), ASB10 (A0A6J2BDI9), CBLL1 (A0A6J2BDW9), HECW1 (A0A6J2BFF1), ASB15 (A0A6J2BFR8), WSB2 (A0A6J2BGZ9), NEDD4L (A0A6J2BH32), ASB4 (A0A6J2BHH8), ANAPC5 (A0A6J2BJQ9), RNF185 (A0A6J2BJV8), RNF138 (A0A6J2BKW2), ZNRF3 (A0A6J2BLG1), CHFR (A0A6J2BM10), KLHL22 (A0A6J2BMC0), DTX1 (A0A6J2BMD3), SOCS6 (A0A6J2BN19), RNF152 (A0A6J2BQ00), TRAF6 (A0A6J2BQQ1), MIB1 (A0A6J2BQX6), DTX4 (A0A6J2BRW4), RNF125 (A0A6J2BRZ8), SYVN1 (A0A6J2BS42), DDB1 (A0A6J2BTL8), PELI3 (A0A6J2BTQ3), KCTD21 (A0A6J2BUA6), CBL (A0A6J2BVE7), CUL5 (A0A6J2BXX7), UBE4A (A0A6J2BY70), PRPF19 (A0A6J2BYI0), WWP1 (A0A6J2BZU3), KEAP1 (A0A6J2C0D4), CRBN (A0A6J2C1L0), TTC3 (A0A6J2C1Y1), DZIP3 (A0A6J2C4S5), RNF126 (A0A6J2C4U3), FBXO32 (A0A6J2C8D1), ASB14 (A0A6J2C8W7), LOC113917386 (A0A6J2C9P2), LTN1 (A0A6J2C9V6), RNF168 (A0A6J2CAN9), DTX3L (A0A6J2CAT0), CBLB (A0A6J2CB37), SIAH2 (A0A6J2CBR4), RAD18 (A0A6J2CDL3), UHRF1 (A0A6J2CEM5), UBA7 (A0A6J2CF21), CISH (A0A6J2CG27), SPSB4 (A0A6J2CH53), SIAH3 (A0A6J2CHQ0), UBR3 (A0A6J2CJ43), FBXO45 (A0A6J2CJQ7), TRIP12 (A0A6J2CL71), MARCHF4 (A0A6J2CLE9), CUL3 (A0A6J2CNS9), CUL4A (A0A6J2CRJ0), ASB1 (A0A6J2CS63), HECW2 (A0A6J2CSE1), ASB18 (A0A6J2CSP0), MYCBP2 (A0A6J2CSY7), RNF41 (A0A6J2CYQ3), DTX3 (A0A6J2CZS1), SPSB2 (A0A6J2CZS8), MARCHF9 (A0A6J2D0T7), SOCS2 (A0A6J2D1K1), ASB13 (A0A6J2D1Y3), ASB8 (A0A6J2D4L6), ANAPC16 (A0A6J2D794), CUL2 (A0A6J2D8M0), ASB5 (A0A6J2D9X8), RNF170 (A0A6J2DCC1), FBXO25 (A0A6J2DDH0), SH3RF1 (A0A6J2DEH7), FBXL5 (A0A6J2DGS7), ANAPC4 (A0A6J2DIM3), SHARPIN (A0A6J2DKD2), UBA6 (A0A6J2DKS9), UBR2 (A0A6J2DKX2), RNF5 (A0A6J2DLL3), FBXO5 (A0A6J2DM92), TULP4 (A0A6J2DN27), RING1 (A0A6J2DN29), LOC113927049 (A0A6J2DQ16), FBXO9 (A0A6J2DQX8), LOC113927369 (A0A6J2DR78), RNF8 (A0A6J2DU77), KLHL3 (A0A6J2DVG6), MARCHF11 (A0A6J2DWI8), RNF182 (A0A6J2DXI7), PRKN (A0A6J2DYV2), DCAF13 (A0A6J2E1Q1), KLHL17 (A0A6J2E417), UBA1 (A0A6J2E4P4), ASB9 (A0A6J2E5Y7), CUL4B (A0A6J2E698), ASB11 (A0A6J2E6H2), LOC113931318 (A0A6J2E7R2), RNF146 (A0A6J2E8K8), KLHL15 (A0A6J2E8T8), HUWE1 (A0A6J2E908), UBE4B (A0A6J2EAF9), ASB12 (A0A6J2EC64), SMURF1 (A0A6J2EDU7), DTX2 (A0A6J2EEC0), RNF2 (A0A6J2EEF3), SOCS1 (A0A6J2EG68), RNF40 (A0A6J2EI45), SPSB3 (A0A6J2EJW2), KLHL20 (A0A6J2EN73), CBLC (A0A6J2EV15), UHRF2 (A0A6J2EWM8), ANAPC2 (A0A6J2EXP6), RNF20 (A0A6J2EZK8), RNF166 (A0A6J2F073), ASB6 (A0A6J2F0H3), WWP2 (A0A6J2F0I1), SIAH1 (A0A6J2F1Q2), KLHL36 (A0A6J2F1R8), UBAC1 (A0A6J2F339), FBXO31 (A0A6J2F479), SOCS5 (A0A6J2F619), MIB2 (A0A6J2F6Y9), NEURL2 (A0A6J2F752), SH3RF3 (A0A6J2F8Z6), RBCK1 (A0A6J2FB05), ITCH (A0A6J2FB93), ASB3 (A0A6J2FD94), PELI1 (A0A6J2FFX8), RNF114 (A0A6J2FGM0), ASB17 (A0A6J2FKD1), SMURF2 (A0A6J2FMF4), SOCS7 (A0A6J2FNP0), KLHL21 (A0A6J2FNR1), WSB1 (A0A6J2FPE6), LOC113939724 (A0A6J2FPV2), SOCS3 (A0A6J2FPW2), LOC113935002 (A0A6P9F2H1), LOC113920662 (A0A6P9F306), LOC118356612 (A0A6P9F3Q1), LOC113925345 (A0A6P9F4W7), LOC118356962 (A0A6P9FBI4), FBXO43 (A0A6P9FC74), LOC113933324 (A0A6P9FCX9), LOC113926265 (A0A6P9FDT8), LOC118356652 (A0A6P9FHY1), H6PD (A0A6P9FJJ9), LOC113925388 (A0A6P9FJY3), LOC113938190 (A0A6P9FLT2), LOC113937446 (A0A6P9FMM4), LOC113938072 (A0A6P9FMP6)

Pathway: protein ubiquitination (protein modification) in Zalophus californianus.
